Protein lipoylation via endogenous pathway in Salipiger pallidus

Class: Protein modification. Proteins placed by automatic annotation (unreviewed entries).

Sub-pathway: protein N(6)-(lipoyl)lysine from octanoyl-[acyl-carrier-protein]
Step 1 of 2: lipoyl(octanoyl) transferase (EC 2.3.1.181). Genes: lipB (GCM10011415_35770, A0A8J2ZMF5)
  octanoyl-[ACP] + L-lysyl-[protein] = N(6)-octanoyl-L-lysyl-[protein] + holo-[ACP] + H(+) [RHEA:17665]
Step 2 of 2: lipoyl synthase (EC 2.8.1.8). Genes: lipA (GCM10011415_25400, A0A8J2ZL12)
  [[Fe-S] cluster scaffold protein carrying a second [4Fe-4S](2+) cluster] + N(6)-octanoyl-L-lysyl-[protein] + 2 oxidized [2Fe-2S]-[ferredoxin] + 2 S-adenosyl-L-methionine + 4 H(+) = [[Fe-S] cluster scaffold protein] + N(6)-[(R)-dihydrolipoyl]-L-lysyl-[protein] + 4 Fe(3+) + 2 hydrogen sulfide + 2 5'-deoxyadenosine + 2 L-methionine + 2 reduced [2Fe-2S]-[ferredoxin] [RHEA:16585]
